Organism: Carica papaya
Source: MapMan bin assignment (PLAZA 5.0)

Biosynthesis (10):
Cpa.g.sc103.92, Cpa.g.sc103.93, Cpa.g.sc103.95, Cpa.g.sc246.3, Cpa.g.sc282.10, Cpa.g.sc498.3, Cpa.g.sc55.146, Cpa.g.sc67.56, Cpa.g.sc77.99, Cpa.g.sc875.2

Perception and signalling (20):
Cpa.g.c36665, Cpa.g.sc22.61, Cpa.g.sc273.6, Cpa.g.sc82.22, Cpa.g.sc847.2, Cpa.g.sc43.133, Cpa.g.sc1.429, Cpa.g.sc65.79, Cpa.g.sc43.132, Cpa.g.sc81.110, Cpa.g.sc3.398, Cpa.g.sc92.51, Cpa.g.sc7.147, Cpa.g.sc19.124, Cpa.g.sc25.85, Cpa.g.sc332.2, Cpa.g.sc2.242, Cpa.g.c33086, Cpa.g.sc43.136, Cpa.g.sc5.226

Conjugation and degradation (5):
Cpa.g.sc55.153, Cpa.g.sc49.19, Cpa.g.sc81.115, Cpa.g.sc62.9, Cpa.g.sc1525.1

Transport (3):
Cpa.g.sc112.27, Cpa.g.sc8.91, Cpa.g.sc17.202

MapMan bin: Phytohormone action > abscisic acid
Identifier: 11.1
Parent bin: Phytohormone action
Child terms with annotated genes: Phytohormone action > abscisic acid > biosynthesis (10); Phytohormone action > abscisic acid > perception and signalling (20); Phytohormone action > abscisic acid > conjugation and degradation (5); Phytohormone action > abscisic acid > transport (3)
